Organism: Eucalyptus grandis
Source: MapMan bin assignment (MapMan 3, Phytozome 201)

Genes assigned to this bin (3):
- LOC104432342 (39S ribosomal protein L45, mitochondrial)
- LOC104440251 (protein THYLAKOID FORMATION 1, chloroplastic)
- XM_030629203.1

Further genes annotated to more specific terms (254):
EUGRSUZ_A00600, EUGRSUZ_B00452, EUGRSUZ_B00996, EUGRSUZ_B01763, EUGRSUZ_B01852, EUGRSUZ_B01996, EUGRSUZ_B02109, EUGRSUZ_C03016, EUGRSUZ_C03943, EUGRSUZ_D01029, EUGRSUZ_F00417, EUGRSUZ_F01316, EUGRSUZ_F02110, EUGRSUZ_F02385, EUGRSUZ_F02992, EUGRSUZ_G01362, EUGRSUZ_G01613, EUGRSUZ_G02885, EUGRSUZ_H04444, EUGRSUZ_H04445, EUGRSUZ_H04553, EUGRSUZ_H04554, EUGRSUZ_H04559, EUGRSUZ_H04570, EUGRSUZ_H04629,
EUGRSUZ_H04631, EUGRSUZ_H05015, EUGRSUZ_I00807, EUGRSUZ_I01027, EUGRSUZ_J01744, EUGRSUZ_K00528, EUGRSUZ_K01765, EUGRSUZ_K01999, EUGRSUZ_K02007, EUGRSUZ_K02008, EUGRSUZ_L02527, EUGRSUZ_L02625, EUGRSUZ_L02944, EUGRSUZ_L02953, EUGRSUZ_L02977, EUGRSUZ_L03170, EUGRSUZ_L03207, EUGRSUZ_L03224, EUGRSUZ_L03324, EUGRSUZ_L03397, LOC104414423, LOC104414617, LOC104414659, LOC104415141, LOC104415217,
LOC104415278, LOC104415282, LOC104415353, LOC104415521, LOC104415524, LOC104415526, LOC104415540, LOC104415593, LOC104415924, LOC104415933, LOC104416306, LOC104418131, LOC104418162, LOC104418438, LOC104418509, LOC104418530, LOC104418723, LOC104418909, LOC104419246, LOC104419248, LOC104419640, LOC104419747, LOC104419905, LOC104419967, LOC104420656,
LOC104421086, LOC104421420, LOC104422167, LOC104422327, LOC104422580, LOC104422642, LOC104422773, LOC104422834, LOC104423281, LOC104423282, LOC104423283, LOC104423493, LOC104423625, LOC104423777, LOC104424218, LOC104424316, LOC104424434, LOC104424535, LOC104424581, LOC104424675, LOC104424848, LOC104425113, LOC104425228, LOC104425319, LOC104425653,
LOC104425708, LOC104425712, LOC104425971, LOC104426021, LOC104426155, LOC104426165, LOC104426200, LOC104427539, LOC104427615, LOC104427922, LOC104427976, LOC104428138, LOC104428246, LOC104428341, LOC104428635, LOC104428679, LOC104431590, LOC104432393, LOC104432444, LOC104432474, LOC104432676, LOC104432748, LOC104432750, LOC104432958, LOC104433043,
LOC104433138, LOC104433169, LOC104433325, LOC104433639, LOC104433686, LOC104434089, LOC104434091, LOC104434092, LOC104434104, LOC104434338, LOC104434745, LOC104435115, LOC104436236, LOC104436380, LOC104436554, LOC104436917, LOC104437456, LOC104437823, LOC104438199, LOC104438214, LOC104438500, LOC104439968, LOC104440665, LOC104440773, LOC104440805,
LOC104440894, LOC104440960, LOC104441071, LOC104441302, LOC104441415, LOC104441466, LOC104441580, LOC104441635, LOC104441770, LOC104442061, LOC104442373, LOC104443408, LOC104443480, LOC104443490, LOC104443578, LOC104443742, LOC104443792, LOC104445131, LOC104445358, LOC104445746, LOC104445835, LOC104446785, LOC104447337, LOC104447487, LOC104447532,
LOC104447768, LOC104448449, LOC104448553, LOC104448772, LOC104448782, LOC104448834, LOC104448838, LOC104448844, LOC104448913, LOC104448997, LOC104448998, LOC104449062, LOC104449332, LOC104449386, LOC104449410, LOC104449456, LOC104449513, LOC104449624, LOC104449819, LOC104449990, LOC104450030, LOC104450253, LOC104450283, LOC104450346, LOC104450388,
LOC104450461, LOC104450506, LOC104450519, LOC104450534, LOC104450574, LOC104450745, LOC104452457, LOC104452694, LOC104453086, LOC104453344, LOC104453412, LOC104453471, LOC104453509, LOC104453607, LOC104453861, LOC104453894, LOC104454054, LOC104454080, LOC104454242, LOC104454372, LOC104454433, LOC104455467, LOC104456340, LOC104456456, LOC104456520,
LOC104456535, LOC104456647, LOC104456750, LOC104457360, LOC104457361, LOC108954479, XM_030622705.1, XM_030622749.1, XM_030623050.1, XM_030627224.1, XM_030629763.1, XM_030630040.1, XM_030632441.1, XM_030632950.1, XM_030634281.1, XM_030635997.1, XM_030636330.1, XM_030636580.1, XM_030637288.1, XM_030640634.1, XM_030642951.1, XM_030643310.1, XM_030647872.1, XM_030648454.1, XM_030648711.1,
XM_030650916.1, XM_030651921.1, XM_030652536.1, XM_030654304.1

MapMan bin: protein > targeting
Identifier: 29.3
Parent bin: protein
Child terms with annotated genes: protein > targeting > nucleus (61); protein > targeting > mitochondria (16); protein > targeting > chloroplast (31); protein > targeting > secretory pathway (134); protein > targeting > peroxisomes (6); protein > targeting > unknown (8)
